Fatty Acid Degradation in unclassified Ruminococcus (metagenomic species pangenome msp_0717)
Subsystem of Gut microbiome atlas model msp_0717, a genome-scale metabolic model of unclassified Ruminococcus (metagenomic species pangenome msp_0717). It holds 3 reactions.
The model file names no subsystems; reactions are grouped by the subsystem or pathway that their identifiers have in BiGG, VMH, KEGG or MetaCyc, so a group may be only a fragment of its pathway.

- (S)-3-Hydroxybutyryl-CoA ⇌ H2O + Crotonyl-CoA in the cytosol. (S)-3-Hydroxybutanoyl-CoA hydro-lyase (EC 4.2.1.17), no gene assigned.
- NADH + H+ + RCHO → NAD + 1-Alcohol in the cytosol. primary_alcohol:NAD+ oxidoreductase (EC 1.1.1.1, 1.1.1.71), no gene assigned.
- NAD + Reduced rubredoxin ⇌ NADH + H+ + Oxidized rubredoxin in the cytosol. Rubredoxin:NAD+ oxidoreductase (EC 1.18.1.1, 1.18.1.4), no gene assigned.